One subsystem of EMBL GEMs Pontibacter indicus LP100, a genome-scale metabolic model of Pontibacter indicus LP100: 14 reactions and 15 genes.
The model file names no subsystems; reactions are grouped by the subsystem or pathway that their identifiers have in BiGG, VMH, KEGG or MetaCyc, so a group may be only a fragment of its pathway.

- ATP + Alpha-D-Ribose 5-phosphate <-> AMP + H+ + 5-Phospho-alpha-D-ribose 1-diphosphate in the cytosol. Phosphoribosylpyrophosphate synthetase (EC 2.7.6.1), encoded by WP_076669753.1.
- ATP + 5-Phospho-alpha-D-ribose 1-diphosphate -> Diphosphate + 1-(5-Phosphoribosyl)-ATP in the cytosol. ATP phosphoribosyltransferase (EC 2.4.2.17), encoded by WP_076666309.1.
- H2O + 1-(5-Phosphoribosyl)-ATP -> H+ + Diphosphate + 1-(5-Phosphoribosyl)-AMP in the cytosol. Phosphoribosyl-ATP pyrophosphatase (EC 3.6.1.31), encoded by WP_076666296.1.
- H2O + 1-(5-Phosphoribosyl)-AMP -> 1-(5-Phosphoribosyl)-5-[(5-phosphoribosylamino)methylideneamino]imidazole-4-carboxamide in the cytosol. Phosphoribosyl-AMP cyclohydrolase (EC 3.5.4.19), encoded by WP_076666296.1.
- 1-(5-Phosphoribosyl)-5-[(5-phosphoribosylamino)methylideneamino]imidazole-4-carboxamide <-> 5-[(5-phospho-1-deoxyribulos-1-ylamino)methylideneamino]-1-(5-phosphoribosyl)imidazole-4-carboxamide in the cytosol. 1-(5-phosphoribosyl)-5-[(5-phosphoribosylamino)methylideneamino)imidazole-4-carboxamide isomerase (EC 5.3.1.16), encoded by WP_083704077.1.
- L-Glutamine + 5-[(5-phospho-1-deoxyribulos-1-ylamino)methylideneamino]-1-(5-phosphoribosyl)imidazole-4-carboxamide -> 5-Amino-1-(5-Phospho-D-ribosyl)imidazole-4-carboxamide + D-erythro-1-(Imidazol-4-yl)glycerol 3-phosphate + L-Glutamate + H+ in the cytosol. Imidazole-glycerol-3-phosphate synthase (EC 4.1.3.-), encoded by WP_076666297.1.
- D-erythro-1-(Imidazol-4-yl)glycerol 3-phosphate -> H2O + 3-(Imidazol-4-yl)-2-oxopropyl phosphate in the cytosol. Imidazoleglycerol-phosphate dehydratase (EC 4.2.1.19), encoded by WP_076666307.1.
- L-Glutamate + 3-(Imidazol-4-yl)-2-oxopropyl phosphate -> 2-Oxoglutarate + L-Histidinol phosphate in the cytosol. Histidinol-phosphate transaminase (EC 2.6.1.9), encoded by WP_076666308.1 or WP_076670866.1.
- H2O + L-Histidinol phosphate -> L-Histidinol + Phosphate in the cytosol. Histidinol-phosphatase (EC 3.1.3.15), encoded by WP_076666307.1 or WP_076668332.1.
- H2O + L-Histidinol + 2 NAD+ -> 3 H+ + L-Histidine + 2 NADH in the cytosol. Histidinol dehydrogenase (EC 1.1.1.23), encoded by WP_076667679.1.
- L-Histidine -> Ammonium + Urocanate in the cytosol. Histidase r (EC 4.3.1.3), encoded by WP_076665766.1.
- H2O + Urocanate -> 4-Imidazolone-5-propanoate in the cytosol. Urocanase (EC 4.2.1.49), encoded by WP_076665838.1.
- H2O + 4-Imidazolone-5-propanoate -> H+ + N-Formimidoyl-L-glutamate in the cytosol. Imidazolonepropionase (EC 3.5.2.7), encoded by WP_076665839.1.
- H+ + H2O + N-Formimidoyl-L-glutamate -> L-Glutamate + Formamide in the cytosol. Formimidoylglutamase (EC 3.5.3.8), encoded by WP_076665840.1 or WP_076672304.1.

Subsystem: Histidine metabolism